A KEGG organism pathway
Organism: Clinocottus analis (woolly sculpin) (Eukaryotes > Animals > Fishes > other Teleostei)
Projected from a reference pathway through KEGG orthologs, so not all of it need apply to this organism.

Interactions and regulation (reference wiring, genes placed by orthology)
- Key: -> activation, -| inhibition, => induced expression, =| repressed expression, --- binding, -+- dissociation, ..> indirect effect, -/- lost interaction, ... state change.
- col1a2 group (col1a2, col1a1a, col1a1b, col2a1b, col4a4, col4a3, col4a6, col4a5, col4a1, col4a2, col6a2, col6a1, col9a1b, col9a2, col9a1a, col9a3, 137800154 [COL2A], 137788431 [COL4A], 137793379 [COL4A], 137802245 [COL4A], 137802250 [COL4A], 137780984 [COL6A], 137780985 [COL6A], 137782657 [COL6A], 137783180 [COL6A], 137783181 [COL6A], 137783211 [COL6A], 137784890 [COL9A]) -> the complex of itgb1a + itga1
- lamc1 group (lamc1, lamb1b, lamb1a, lama2, lama1, lama5, lama4, lamb2l, lamb2, lamb4, lamc2, lamc3, 137781353 [LAMA3_5], 137796810 [LAMB3]) -> the complex of itgb1a + itga1
- col1a2 group -> the complex of itga2.2 + itgb1a
- lamc1 group -> the complex of itga2.2 + itgb1a
- fn1b/137782638 [FN1] -> the complex of itga8 + itgb1a
- vtna/vtnb -> the complex of itga8 + itgb1a
- tnn group (tnn, tncb, tnr, 137783613 [TN], 137784550 [TN]) -> the complex of itga8 + itgb1a
- the complex of npnta + frem2b group (frem2b, frem1a, frem1b, frem2a) + fras1 -> the complex of itga8 + itgb1a
- vtna/vtnb -> the complex of itgav + itgb3a/137789420 [ITGB3]
- fn1b/137782638 [FN1] -> the complex of itgav + itgb3a/137789420 [ITGB3]
- vwf -> the complex of itgav + itgb3a/137789420 [ITGB3]
- col1a2 group -> cd44b
- cd44b is linked to Hyaluronic acid via Hyaluronic acid
- fn1b/137782638 [FN1] -> cd44b
- lamc1 group -> cd44b
- col1a2 group -> sdc4/137786004 [SDC4]
- fn1b/137782638 [FN1] -> sdc4/137786004 [SDC4]
- chad -> the complex of itga2.2 + itgb1a
- lamc1 group -> the complex of itga3b/137803462 [ITGA3] + itgb1a
- 137803806 [RELN] -> the complex of itga3b/137803462 [ITGA3] + itgb1a
- thbs1b group (thbs1b, thbs2a, thbs3a, thbs4b, comp, thbs4a, 137787632 [THBS1], 137789368 [THBS2S]) -> the complex of itga3b/137803462 [ITGA3] + itgb1a
- col1a2 group -> the complex of itga3b/137803462 [ITGA3] + itgb1a
- tnn group -> the complex of itga9 + itgb1a
- col1a2 group -> the complex of itga9 + itgb1a
- lamc1 group -> the complex of itga9 + itgb1a
- tnn group -> the complex of itgav + itgb3a/137789420 [ITGB3]
- thbs1b group -> the complex of itgav + itgb3a/137789420 [ITGB3]
- vtna/vtnb -> itgb3a/137789420 [ITGB3]
- fn1b/137782638 [FN1] -> itgb3a/137789420 [ITGB3]
- vwf -> itgb3a/137789420 [ITGB3]
- thbs1b group -> itgb3a/137789420 [ITGB3]
- thbs1b group -> sdc4/137786004 [SDC4]
- tnn group -> sdc4/137786004 [SDC4]
- lamc1 group -> sv2ca group (sv2ca, sv2a, sv2ba, sv2, 137784076 [SV2], 137784600 [SV2])
- fn1b/137782638 [FN1] -> the complex of itga3b/137803462 [ITGA3] + itgb1a
- fn1b/137782638 [FN1] -> the complex of itga4 + itgb1a
- col1a2 group -> the complex of itga10 + itgb1a
- col1a2 group -> the complex of itga11a/itga11b + itgb1a
- fn1b/137782638 [FN1] -> the complex of itgav + itgb1a
- vtna/vtnb -> the complex of itgav + itgb5
- fn1b/137782638 [FN1] -> the complex of itgb6 + itgav
- thbs1b group -> cd36
- vwf -> the complex of gp9 + gp1bb + 137792532 [GP1BA] + lrrc15/137794405 [GP5]
- fn1b/137782638 [FN1] -> the complex of itga5/137796162 [ITGA5] + itgb1a
- lamc1 group -> the complex of itga6a/137781998 [ITGA6]/137788659 [ITGA6] + itgb1a
- vtna/vtnb -> the complex of itgav + itgb1a
- tnn group -> the complex of itgb6 + itgav
- col1a2 group -> the complex of itgb8 + itgav
- fn1b/137782638 [FN1] -> the complex of itgb8 + itgav
- lamc1 group -> the complex of itgb8 + itgav
- lamc1 group -> dag1/137800995 [DAG1]
- agrn -> dag1/137800995 [DAG1]
- hspg2 -> dag1/137800995 [DAG1]
- lamc1 group -> the complex of itga7 + itgb1a
- fn1b/137782638 [FN1] -> itga4
- vtna/vtnb -> the complex of itgb8 + itgav
- lamc1 group -> the complex of itgb4 + itga6a/137781998 [ITGA6]/137788659 [ITGA6]
- hmmr is linked to Hyaluronic acid via Hyaluronic acid

Genes
- gp1bb (137779081): platelet glycoprotein Ib beta chain [K06262]
- sv2ca (137779170): synaptic vesicle glycoprotein 2Ca isoform X1 [K06258]
- itgav (137779366): integrin alpha-V [K06487]
- col9a1b (137779448): collagen, type IX, alpha 1b isoform X1 [K08131]
- thbs2a (137779684): thrombospondin-2 isoform X1 [K04659]
- itga9 (137779809): integrin alpha-9 [K06585]
- thbs3a (137780905): thrombospondin-3a isoform X1 [K04659]
- 137780984: collagen type VI alpha [K06238]
- 137780985: collagen type VI alpha [K06238]
- sv2a (137781026): synaptic vesicle glycoprotein 2A [K06258]
- itga10 (137781142): integrin alpha-10 [K06586]
- 137781353: laminin, alpha 3/5 [K06240]
- itga8 (137781483): integrin alpha-8 [K06584]
- 137781998: integrin alpha 6 [K06485]
- tnn (137782246): tenascin-N [K06252]
- col6a2 (137782370): collagen alpha-2(VI) chain [K06238]
- col6a1 (137782372): collagen alpha-1(VI) chain [K06238]
- itgb5 (137782511): integrin beta-5 [K06588]
- 137782638: fibronectin 1 [K05717]
- itga6a (137782653): integrin alpha-6 isoform X1 [K06485]
- 137782657: collagen type VI alpha [K06238]
- itga4 (137782763): integrin alpha-4 isoform X1 [K06483]
- itgb6 (137782839): integrin beta-6 [K06589]
- 137783180: collagen type VI alpha [K06238]
- 137783181: collagen type VI alpha [K06238]
- 137783211: collagen type VI alpha [K06238]
- itga11a (137783439): integrin alpha-11a [K06587]
- thbs4b (137783515): thrombospondin-4-B isoform X1 [K04659]
- sv2ba (137783580): synaptic vesicle glycoprotein 2Ba [K06258]
- 137783613: tenascin [K06252]
- itga1 (137783733): integrin alpha-1 isoform X1 [K06480]
- 137784076: MFS transporter, VNT family, synaptic vesicle glycoprotein 2 [K06258]
- lamc3 (137784186): laminin subunit gamma-3 [K06247]
- col1a2 (137784539): collagen alpha-2(I) chain [K06236]
- 137784550: tenascin [K06252]
- 137784600: MFS transporter, VNT family, synaptic vesicle glycoprotein 2 [K06258]
- col9a2 (137784702): collagen alpha-2(IX) chain [K08131]
- 137784890: collagen type IX alpha [K08131]
- itgb8 (137785138): integrin beta-8 isoform X1 [K06591]
- thbs1b (137785543): thrombospondin-1 [K16857]
- lama4 (137785745): laminin subunit alpha-4 [K06241]
- 137786004: syndecan 4 [K16338]
- lama2 (137786059): laminin subunit alpha-2 isoform X1 [K05637]
- itgb3a (137786220): LOW QUALITY PROTEIN: integrin beta-3a [K06493]
- col1a1a (137786647): collagen, type I, alpha 1a [K06236]
- fn1b (137786947): fibronectin 1b isoform X1 [K05717]
- 137787632: thrombospondin 1 [K16857]
- 137788431: collagen type IV alpha [K06237]
- lama1 (137788478): laminin subunit alpha-1 isoform X1 [K05637]
- itgb1a (137788611): integrin beta-1a isoform X1 [K05719]
- 137788659: integrin alpha 6 [K06485]
- col1a1b (137789208): collagen, type I, alpha 1b [K06236]
- chad (137789362): chondroadherin [K06248]
- 137789368: thrombospondin 2/3/4/5 [K04659]
- 137789420: integrin beta 3 [K06493]
- itga3b (137789489): integrin alpha-3b isoform X1 [K06482]
- itgb4 (137789600): integrin beta-4 isoform X1 [K06525]
- frem2b (137790107): FRAS1-related extracellular matrix protein 2b [K23380]
- vtna (137790214): vitronectin a [K06251]
- col4a4 (137790541): collagen alpha-4(IV) chain [K06237]
- col4a3 (137791090): collagen alpha-5(IV) chain [K06237]
- lamb1b (137791409): laminin subunit beta-1b [K05636]
- cd36 (137791489): platelet glycoprotein 4 [K06259]
- frem1a (137792237): FRAS1-related extracellular matrix protein 1a isoform X1 [K23380]
- col4a6 (137792389): collagen alpha-6(IV) chain isoform X1 [K06237]
- col4a5 (137792390): collagen alpha-5(IV) chain [K06237]
- 137792532: platelet glycoprotein Ib alpha chain [K06261]
- npnta (137793185): nephronectin a [K06824]
- 137793379: collagen type IV alpha [K06237]
- comp (137793439): cartilage oligomeric matrix protein [K04659]
- 137794405: platelet glycoprotein V [K06260]
- lrrc15 (137794406): leucine-rich repeat-containing protein 15 [K06260]
- frem1b (137794630): FRAS1-related extracellular matrix protein 1b isoform X1 [K23380]
- itga7 (137796149): integrin alpha-7 isoform X1 [K06583]
- 137796162: integrin alpha 5 [K06484]
- dag1 (137796557): dystroglycan 1 [K06265]
- sdc4 (137796732): syndecan-4 [K16338]
- 137796810: laminin, beta 3 [K06244]
- col2a1b (137796910): collagen, type II, alpha 1b [K19719]
- col9a1a (137798790): collagen, type IX, alpha 1a [K08131]
- hmmr (137798898): hyaluronan mediated motility receptor [K06267]
- lamb4 (137799687): laminin subunit beta-4 [K06245]
- lamb1a (137799709): laminin subunit beta-1a [K05636]
- lama5 (137799870): laminin subunit alpha-5 [K06240]
- itga5 (137799968): integrin alpha-5 [K06484]
- 137800154: collagen type II alpha [K19719]
- col9a3 (137800272): collagen alpha-3(IX) chain [K08131]
- lamb2l (137800288): laminin subunit beta-1 [K06243]
- lamb2 (137800289): laminin subunit beta-2 isoform X1 [K06243]
- agrn (137800484): agrin isoform X1 [K06254]
- gp9 (137800915): LOW QUALITY PROTEIN: platelet glycoprotein IX [K06263]
- 137800995: dystroglycan 1 [K06265]
- hspg2 (137801015): basement membrane-specific heparan sulfate proteoglycan core protein isoform X1 [K06255]
- 137802245: collagen type IV alpha [K06237]
- 137802250: collagen type IV alpha [K06237]
- frem2a (137802489): FRAS1-related extracellular matrix protein 2a [K23380]
- vtnb (137802964): vitronectin b [K06251]
- lamc1 (137803059): LOW QUALITY PROTEIN: laminin subunit gamma-1 [K05635]
- lamc2 (137803068): laminin subunit gamma-2 [K06246]
- col4a1 (137803359): collagen alpha-1(IV) chain [K06237]
- col4a2 (137803379): collagen alpha-2(IV) chain isoform X1 [K06237]
- 137803462: integrin alpha 3 [K06482]
- cd44b (137803583): CD44 antigen [K06256]
- vwf (137803600): von Willebrand factor [K03900]
- sv2 (137803657): synaptic vesicle glycoprotein 2C [K06258]
- 137803806: reelin [K06249; EC 3.4.21.-]
- itga11b (137804055): integrin alpha-11 [K06587]
- thbs4a (137804972): thrombospondin-4a isoform X1 [K04659]
- tncb (137805010): tenascin isoform X1 [K06252]
- fras1 (137805247): extracellular matrix organizing protein FRAS1 [K23379]
- itga2.2 (137805371): integrin alpha-2 [K06481]
- tnr (137805458): tenascin-R isoform X1 [K06252]

Compounds on the reference map, across all species
Hyaluronic acid

This pathway is ECM-receptor interaction - Clinocottus analis (woolly sculpin).
KEGG pathway cana04512
Class: Environmental Information Processing > Signaling molecules and interaction

The extracellular matrix (ECM) consists of a complex mixture of structural and functional macromolecules and serves an important role in tissue and organ morphogenesis and in the maintenance of cell and tissue structure and function. Specific interactions between cells and the ECM are mediated by transmembrane molecules, mainly integrins and perhaps also proteoglycans, CD36, or other cell-surface-associated components. These interactions lead to a direct or indirect control of cellular activities such as adhesion, migration, differentiation, proliferation, and apoptosis. In addition, integrins function as mechanoreceptors and provide a force-transmitting physical link between the ECM and the cytoskeleton. Integrins are a family of glycosylated, heterodimeric transmembrane adhesion receptors that consist of noncovalently bound alpha- and beta-subunits.

Related pathways
- Focal adhesion
